Pathway: Nicotinate and nicotinamide metabolism - Sulfurifustis variabilis
KEGG pathway sva00760
Organism: Sulfurifustis variabilis (Prokaryotes > Bacteria > other Gammaproteobacteria > Sulfurifustis)
Projected from a reference pathway through KEGG orthologs, so not all of it need apply to this organism.
Class: Metabolism > Metabolism of cofactors and vitamins

NAD biosynthesis, aspartate => quinolinate => NAD (module M00115, complete in this genome)
1) L-Aspartate => Iminoaspartate. L-Aspartate + Oxygen <=> Iminoaspartate + Hydrogen peroxide (R00481, EC 1.4.3.16). Catalysed by L-aspartate oxidase: SVA_1661.
2) Iminoaspartate => Quinolinate. Quinolinate + 2 H2O + Orthophosphate <=> Iminoaspartate + Glycerone phosphate (R04292, EC 2.5.1.72). Catalysed by quinolinate synthase: SVA_0812.
3) Quinolinate => Nicotinate D-ribonucleotide. Nicotinate D-ribonucleotide + Diphosphate + CO2 <=> Quinolinate + 5-Phospho-alpha-D-ribose 1-diphosphate (R03348, EC 2.4.2.19). Catalysed by nicotinate-nucleotide pyrophosphorylase (carboxylating): SVA_2228.
4) Nicotinate D-ribonucleotide <=> Deamino-NAD+. ATP + Nicotinate D-ribonucleotide <=> Diphosphate + Deamino-NAD+ (R03005, EC 2.7.7.18). Catalysed by nicotinate-nucleotide adenylyltransferase: SVA_0603.
5) Deamino-NAD+ => NAD+. ATP + Deamino-NAD+ + Ammonia <=> AMP + Diphosphate + NAD+ (R00189, EC 6.3.1.5). Catalysed by NAD+ synthase: SVA_1339. Alternatively: ATP + Deamino-NAD+ + L-Glutamine + H2O <=> AMP + Diphosphate + NAD+ + L-Glutamate (R00257, EC 6.3.5.1). Catalysed by NAD+ synthase (glutamine-hydrolysing): SVA_2238.

Further reactions
- Succinate semialdehyde => Succinate. Succinate semialdehyde + NAD+ + H2O <=> Succinate + NADH + H+ (R00713, EC 1.2.1.16). Catalysed by succinate-semialdehyde dehydrogenase / glutarate-semialdehyde dehydrogenase: SVA_0152.
- Succinate semialdehyde => Succinate. Succinate semialdehyde + NADP+ + H2O <=> Succinate + NADPH + H+ (R00714, EC 1.2.1.16, 1.2.1.79). Catalysed by succinate-semialdehyde dehydrogenase / glutarate-semialdehyde dehydrogenase: SVA_0152.
- Nicotinate D-ribonucleotide <=> Nicotinate. Nicotinate D-ribonucleotide + Diphosphate + ADP + Orthophosphate <=> Nicotinate + 5-Phospho-alpha-D-ribose 1-diphosphate + ATP + H2O + H+ (R01724, EC 6.3.4.21). Catalysed by nicotinate phosphoribosyltransferase: SVA_2981.
- Nicotinate D-ribonucleotide => Nicotinate D-ribonucleoside. Nicotinate D-ribonucleotide + H2O <=> Nicotinate D-ribonucleoside + Orthophosphate (R03346, EC 3.1.3.5). Catalysed by 5'/3'-nucleotidase: SVA_1692; 5'-nucleotidase / UDP-sugar diphosphatase: SVA_2528.
- Nicotinamide D-ribonucleotide <=> NAD+. ATP + Nicotinamide D-ribonucleotide <=> Diphosphate + NAD+ (R00137, EC 2.7.7.18). Catalysed by nicotinate-nucleotide adenylyltransferase: SVA_0603.
- NAD+ => NADP+. ATP + NAD+ <=> ADP + NADP+ (R00104, EC 2.7.1.23). Catalysed by NAD+ kinase: SVA_2438.
- NAD+ <=> NADP+. NADPH + NAD+ + H+ <=> NADP+ + NADH + H+ (R13176, EC 7.1.1.1). Catalysed by proton-translocating NAD(P)+ transhydrogenase subunit alpha: SVA_0060, SVA_0061; proton-translocating NAD(P)+ transhydrogenase subunit beta: SVA_0062.
- Nicotinamide D-ribonucleotide => Nicotinate D-ribonucleotide. Nicotinamide D-ribonucleotide + H2O <=> Nicotinate D-ribonucleotide + Ammonia (R02322, EC 3.5.1.42). Catalysed by nicotinamide-nucleotide amidase: SVA_1445.
- Nicotinamide D-ribonucleotide => Nicotinamide-beta-riboside. Nicotinamide D-ribonucleotide + H2O <=> Nicotinamide-beta-riboside + Orthophosphate (R02323, EC 3.1.3.5). Catalysed by 5'/3'-nucleotidase: SVA_1692; 5'-nucleotidase / UDP-sugar diphosphatase: SVA_2528.

Modules complete in this genome
- NAD biosynthesis, aspartate => quinolinate => NAD (M00115)
